A KEGG organism pathway
Organism: Oxynema aestuarii (Prokaryotes > Bacteria > Cyanobacteriota > Oxynema)
Genes are placed on KEGG's reference pathway by orthology. The organism may not use every step.

Reactions:
- 1D-myo-Inositol 3-phosphate => myo-Inositol. 1D-myo-Inositol 3-phosphate + H2O <=> myo-Inositol + Orthophosphate (R01187, EC 3.1.3.25). Catalysed by myo-inositol-1(or 4)-monophosphatase: HCG48_10640, HCG48_23020.
- Inositol 1-phosphate => myo-Inositol. Inositol 1-phosphate + H2O <=> myo-Inositol + Orthophosphate (R01185, EC 3.1.3.25). Catalysed by myo-inositol-1(or 4)-monophosphatase: HCG48_10640, HCG48_23020.
- Glycerone phosphate => D-Glyceraldehyde 3-phosphate. D-Glyceraldehyde 3-phosphate <=> Glycerone phosphate (R01015, EC 5.3.1.1). Catalysed by triosephosphate isomerase (TIM): HCG48_14055.
- myo-Inositol 4-phosphate => myo-Inositol. myo-Inositol 4-phosphate + H2O <=> myo-Inositol + Orthophosphate (R01186, EC 3.1.3.25). Catalysed by myo-inositol-1(or 4)-monophosphatase: HCG48_10640, HCG48_23020.
- D-Glucose 6-phosphate <=> 1D-myo-Inositol 3-phosphate (R07324, EC 5.5.1.4). Catalysed by myo-inositol-1-phosphate synthase: HCG48_24390.

The pathway described above: Inositol phosphate metabolism - Oxynema aestuarii
KEGG pathway oxy00562
Class: Metabolism > Carbohydrate metabolism
